Starch and sucrose metabolism - Sneathiella marina
KEGG pathway snea00500
Organism: Sneathiella marina (Prokaryotes > Bacteria > Alphaproteobacteria > Sneathiella)
Genes are placed on KEGG's reference pathway by orthology. The organism may not use every step.
Class: Metabolism > Carbohydrate metabolism

Reactions:
* D-Glucose 1-phosphate => UDP-glucose. UTP + D-Glucose 1-phosphate <=> Diphosphate + UDP-glucose (R00289, EC 2.7.7.9). Catalysed by UTP--glucose-1-phosphate uridylyltransferase: galU (NBZ79_13490).
* D-Glucose 1-phosphate => CDP-glucose. CTP + D-Glucose 1-phosphate <=> Diphosphate + CDP-glucose (R00956, EC 2.7.7.33). Catalysed by glucose-1-phosphate cytidylyltransferase: rfbF (NBZ79_14295).
* D-Glucose 6-phosphate <=> D-Fructose 6-phosphate (R00771, EC 5.3.1.9). Catalysed by glucose-6-phosphate isomerase: pgi (NBZ79_17120).
* Cellulose => Cellodextrin. Cellulose + H2O <=> Cellulose + Cellodextrin (R11307, EC 3.2.1.4). Catalysed by endoglucanase: NBZ79_16100.
* Cellodextrin <=> Cellobiose (R11308, EC 3.2.1.4). Catalysed by endoglucanase: NBZ79_16100.
